Organism: Erigeron canadensis
Source: MapMan bin assignment (PLAZA 5.0)

Genes assigned to this bin (1):
- ECA248G1201

MapMan bin: Amino acid metabolism > degradation > branched-chain amino acid > isoleucine > 3-hydroxypropionate dehydrogenase
Identifier: 4.2.7.7.1
Parent bin: Amino acid metabolism > degradation > branched-chain amino acid > isoleucine
